# Streptomycin biosynthesis - Agarivorans sp. OAG1
KEGG pathway agar00521
Organism: Agarivorans sp. OAG1 (Prokaryotes > Bacteria > other Gammaproteobacteria > Agarivorans)
The steps and any description are KEGG's general ones. This genome's genes are matched to them by orthology.
Class: Metabolism > Biosynthesis of other secondary metabolites

dTDP-L-Rha biosynthesis, Glc-1P => dTDP-L-Rha (module M00793, partly present):
Step 1: D-Glucose 1-phosphate => dTDP-glucose. dTTP + D-Glucose 1-phosphate <=> Diphosphate + dTDP-glucose (R02328, EC 2.7.7.24). Catalysed by glucose-1-phosphate thymidylyltransferase: rmlA (OAG1_15370).
Step 2: dTDP-glucose => dTDP-4-oxo-6-deoxy-D-glucose. dTDP-glucose <=> dTDP-4-oxo-6-deoxy-D-glucose + H2O (R06513, EC 4.2.1.46). Catalysed by dTDP-glucose 4,6-dehydratase: rfbB_1 (OAG1_15380).
Step 3: dTDP-4-oxo-6-deoxy-D-glucose => dTDP-4-dehydro-beta-L-rhamnose. Reaction R06514. No gene is listed for this step.
Step 4: dTDP-4-dehydro-beta-L-rhamnose => dTDP-L-rhamnose. dTDP-L-rhamnose + NADP+ <=> dTDP-4-dehydro-beta-L-rhamnose + NADPH + H+ (R02777, EC 1.1.1.133). Catalysed by dTDP-4-dehydrorhamnose reductase: OAG1_31750.

Further reactions:
D-Glucose 1-phosphate <=> D-Glucose 6-phosphate (R08639, EC 5.4.2.2). Catalysed by phosphoglucomutase: pgm (OAG1_21600).
1D-myo-Inositol 3-phosphate => myo-Inositol. 1D-myo-Inositol 3-phosphate + H2O <=> myo-Inositol + Orthophosphate (R01187, EC 3.1.3.25). Catalysed by myo-inositol-1(or 4)-monophosphatase: OAG1_27200.
D-Glucose => D-Glucose 6-phosphate. ATP + D-Glucose <=> ADP + D-Glucose 6-phosphate (R00299, EC 2.7.1.2). Catalysed by glucokinase: glk (OAG1_19140).
